EMBL GEMs Acidihalobacter prosperus DSM 5130: Lysine metabolism
Organism: Acidihalobacter prosperus DSM 5130
16 reactions and 8 genes.
The model file names no subsystems; reactions are grouped by the subsystem or pathway that their identifiers have in BiGG, VMH, KEGG or MetaCyc, so a group may be only a fragment of its pathway.

1. Lysine oxygenase, EC 1.13.12.2
   L-Lysine + O2 -> CO2 + H+ + H2O + 5-Aminopentanamide  (cytosol)

2. APENTAMAH, EC 3.5.1.30
   H2O + 5-Aminopentanamide -> 5-Aminopentanoate + Ammonia  (cytosol)
   Genes: WP_052064715.1

3. 5-aminopentanoate:2-oxoglutarate aminotransferase, EC 2.6.1.48
   2-Oxoglutarate + 5-Aminopentanoate <-> L-Glutamate + 5-Oxopentanoate  (cytosol)

4. 2 aminoadipate transaminase, EC 2.6.1.39
   L-Glutamate + 2 Oxoadipate <-> 2-Oxoglutarate + L 2 Aminoadipate  (cytosol)

5. Glutarate-semialdehyde:NAD+ oxidoreductase, EC 1.2.1.20
   H2O + NAD+ + 5-Oxopentanoate -> 2 H+ + NADH + Glutarate  (cytosol)
   Genes: WP_038090891.1 or WP_052064465.1 or WP_052064672.1

6. Glutaryl-CoA synthetase, EC 6.2.1.6
   ATP + CoA + Glutarate -> ADP + Phosphate + Glutaryl-CoA  (cytosol)
   Genes: WP_038088857.1

7. Glutaryl-CoA dehydrogenase (citosol), EC 1.3.99.7
   FAD + H+ + Glutaryl-CoA -> Crotonoyl-CoA + CO2 + FADH2  (cytosol)

8. Lysine racemase, EC 5.1.1.9
   L-Lysine <-> D-Lysine  (cytosol)

9. D Lysinepyruvate aminotransferase
   Pyruvate + D-Lysine <-> D-Alanine + 6-Amino-2-oxohexanoate  (cytosol)

10. PPD2CSPp spontaneous cyclization reaction
   6-Amino-2-oxohexanoate <-> H2O + Delta1-Piperideine-2-carboxylate  (cytosol)

11. L PipecolateNADP 2 oxidoreductase, EC 1.5.1.21
   H+ + NADPH + Delta1-Piperideine-2-carboxylate -> NADP+ + L-Pipecolate  (cytosol)
   Genes: WP_052063997.1

12. L Pipecolateoxygen 1 6 oxidoreductase, EC 1.5.3.7
   O2 + L-Pipecolate -> H+ + Hydrogen peroxide + 2,3,4,5-Tetrahydropyridine-2-carboxylate  (cytosol)

13. AAPSAS, EC 1.2.1.31, 1.4.1.18
   H+ + H2O + 2,3,4,5-Tetrahydropyridine-2-carboxylate <-> L 2 Aminoadipate 6 semialdehyde  (cytosol)

14. L-aminoadipate-semialdehyde dehydrogenase (NADH), EC 1.2.1.31
   H2O + NAD+ + L 2 Aminoadipate 6 semialdehyde -> 2 H+ + NADH + L 2 Aminoadipate  (cytosol)

15. 2 Oxoadipatelipoamde 2 oxidoreductase decarboxylating and acceptor succinylating, EC 1.2.4.2
   H+ + 2 Oxoadipate + Lipoamide -> CO2 + S-Glutaryldihydrolipoamide  (cytosol)
   Genes: WP_038092624.1

16. Glutaryl CoAdihydrolipoamide S succinyltransferase, EC 2.3.1.61
   CoA + S-Glutaryldihydrolipoamide -> Dihydrolipoamide + Glutaryl-CoA  (cytosol)
   Genes: WP_052064604.1